One subsystem of EMBL GEMs Hydrogenimonas thermophila EP1 55 1, a genome-scale metabolic model of Hydrogenimonas thermophila EP1 55 1: 15 reactions and 10 genes.
The model file names no subsystems; reactions are grouped by the subsystem or pathway that their identifiers have in BiGG, VMH, KEGG or MetaCyc, so a group may be only a fragment of its pathway.

reaction | equation | compartment | EC | gene rule | PMID
Acetolactate synthase | H+ + 2 Pyruvate => (S)-2-Acetolactate + CO2 | cytosol | 2.2.1.6 | WP_092913486.1 and WP_092913488.1 | -
Ketol-acid reductoisomerase (2,3-dihydroxy-3-methylbutanoate) | (R)-2,3-Dihydroxy-3-methylbutanoate + NADP+ <=> (S)-2-Acetolactate + H+ + NADPH | cytosol | 1.1.1.86 | WP_092911254.1 | -
Dihydroxy-acid dehydratase (2,3-dihydroxy-3-methylbutanoate) | (R)-2,3-Dihydroxy-3-methylbutanoate => 3-Methyl-2-oxobutanoate + H2O | cytosol | 4.2.1.9 | WP_092910237.1 | -
2-isopropylmalate synthase | 3-Methyl-2-oxobutanoate + Acetyl-CoA + H2O => 3-Carboxy-3-hydroxy-4-methylpentanoate + CoA + H+ | cytosol | 2.3.3.13 | WP_092910996.1 | -
2-isopropylmalate hydratase | 2-Isopropylmaleate + H2O <=> 3-Carboxy-3-hydroxy-4-methylpentanoate | cytosol | 4.2.1.33 | WP_092911748.1 and WP_092913146.1 | -
Valine transaminase | 2-Oxoglutarate + L-Valine <=> 3-Methyl-2-oxobutanoate + L-Glutamate | cytosol | 2.6.1.6 | WP_092913013.1 | -
Isoleucine transaminase | 2-Oxoglutarate + L-Isoleucine <=> (S)-3-Methyl-2-oxopentanoate + L-Glutamate | cytosol | 2.6.1.42 | WP_092913013.1 | -
Leucine transaminase (irreversible) | 4-Methyl-2-oxopentanoate + L-Glutamate => 2-Oxoglutarate + L-Leucine | cytosol | 2.6.1.67 | WP_092913013.1 | -
3-isopropylmalate dehydrogenase | 3-Carboxy-2-hydroxy-4-methylpentanoate + NAD+ => 3-Carboxy-4-methyl-2-oxopentanoate + H+ + NADH | cytosol | 1.1.1.85 | WP_092913144.1 | -
2-Oxo-4-methyl-3-carboxypentanoate decarboxylation | 3-Carboxy-4-methyl-2-oxopentanoate + H+ => 4-Methyl-2-oxopentanoate + CO2 | cytosol | 1.1.1.85 | WP_092913144.1 (can also be spontaneous) | -
3-isopropylmalate dehydratase | 3-Carboxy-2-hydroxy-4-methylpentanoate <=> 2-Isopropylmaleate + H2O | cytosol | 4.2.1.33 | WP_092911748.1 and WP_092913146.1 | -
L-threonine deaminase | L-Threonine => 2-Oxobutanoate + Ammonium | cytosol | 4.3.1.19 | WP_092913480.1 | -
2-aceto-2-hydroxybutanoate synthase | 2-Oxobutanoate + H+ + Pyruvate => (S)-2-Aceto-2-hydroxybutanoate + CO2 | cytosol | 2.2.1.6 | WP_092913486.1 and WP_092913488.1 | -
Ketol-acid reductoisomerase (2-Acetolactate) | (S)-2-Aceto-2-hydroxybutanoate + H+ + NADPH <=> (R)-2,3-Dihydroxy-3-methylpentanoate + NADP+ | cytosol | 1.1.1.86 | WP_092911254.1 | -
Dihydroxy-acid dehydratase (2,3-dihydroxy-3-methylpentanoate) | (R)-2,3-Dihydroxy-3-methylpentanoate => (S)-3-Methyl-2-oxopentanoate + H2O | cytosol | 4.2.1.9 | WP_092910237.1 | -

Subsystem: Valine, leucine, and isoleucine metabolism